Transport in Klebsiella quasipneumoniae
Subsystem of Klebsiella_quasipneumoniae_IF2SW_B3 (RamanLab/Metabolic-Modelling-of-the-ISS-Microbiome), a genome-scale metabolic model of Klebsiella quasipneumoniae. It holds 29 reactions.
The model file names no subsystems; reactions are grouped by the subsystem or pathway that their identifiers have in BiGG, VMH, KEGG or MetaCyc, so a group may be only a fragment of its pathway.

1. Mg2+-importing ATPase (rxn10571_c0), EC 3.6.3.2
   H2O [cytosol] + ATP [cytosol] + Mg [extracellular space] → ADP [cytosol] + Phosphate [cytosol] + H+ [cytosol] + Mg [cytosol]

2. N-acetyl-D-mannosamine proton symport (rxn05486_c0)
   N-Acetyl-D-mannosamine [extracellular space] + H+ [extracellular space] → N-Acetyl-D-mannosamine [cytosol] + H+ [cytosol]

3. riboflavin transport in via proton symport (rxn05645_c0)
   Riboflavin [extracellular space] + H+ [extracellular space] → H+ [cytosol] + Riboflavin [cytosol]

4. phosphate ABC transporter permease protein (rxn11268_c0)
   H+ [cytosol] + PPi [cytosol] → H+ [extracellular space] + PPi [extracellular space]

5. ATP phosphohydrolase (disaccharide-importing) (rxn10833_c0), EC 3.6.3.18
   Maltoheptaose [extracellular space] + H2O [cytosol] + ATP [cytosol] → H+ [cytosol] + ADP [cytosol] + Maltoheptaose [cytosol] + Phosphate [cytosol]

6. oligopeptide-transporting ATPase (rxn05540_c0), EC 3.6.3.23
   H2O [cytosol] + Ala-Gln [extracellular space] + ATP [cytosol] → Ala-Gln [cytosol] + H+ [cytosol] + ADP [cytosol] + Phosphate [cytosol]

7. Dinucleoside transport (dGTP) (rxn12648_c0)
   dGTP [extracellular space] → dGTP [cytosol]

8. Transport of N-acetylglucosamine, extracellular (rxn12630_c0)
   H+ [extracellular space] + N-Acetyl-D-glucosamine [extracellular space] → H+ [cytosol] + N-Acetyl-D-glucosamine [cytosol]

9. sulfate transport in via proton symport (rxn05651_c0), EC 2.A.53.-.-
   Sulfate [extracellular space] + H+ [extracellular space] → H+ [cytosol] + Sulfate [cytosol]

10. Menaquinone transport (rxn12664_c0)
   Menaquinone 7 [extracellular space] → Menaquinone 7 [cytosol]

11. Dipeptide transport via ABC system (met-ala) (rxn05536_c0), EC 3.A.1.5.-
   H2O [cytosol] + ATP [cytosol] + met-L-ala-L [extracellular space] → met-L-ala-L [cytosol] + H+ [cytosol] + ADP [cytosol] + Phosphate [cytosol]

12. D-glutamate transport in via proton symport (rxn05672_c0)
   D-Glutamate [extracellular space] + H+ [extracellular space] → D-Glutamate [cytosol] + H+ [cytosol]

13. Octadecanoate transport via proton symport (rxn10161_c0)
   H+ [extracellular space] + ocdca [extracellular space] → H+ [cytosol] + ocdca [cytosol]

14. Fructose-6-phosphate transport via phosphate antiport (rxn05554_c0)
   D-fructose-6-phosphate [extracellular space] + 2 Phosphate [cytosol] → 2 Phosphate [extracellular space] + D-fructose-6-phosphate [cytosol]

15. Tetradecanoate transport via proton symport (rxn10163_c0)
   H+ [extracellular space] + Myristic acid [extracellular space] → H+ [cytosol] + Myristic acid [cytosol]

16. calcium transport in/out via proton antiporter (rxn05514_c0), EC 2.A.19.-.-
   Ca2+ [extracellular space] + H+ [cytosol] → Ca2+ [cytosol] + H+ [extracellular space]

17. manganese transport in via proton symport (rxn05618_c0), EC 2.A.55.-.-
   H+ [extracellular space] + Mn2+ [extracellular space] → H+ [cytosol] + Mn2+ [cytosol]

18. HISt2 (rxn05299_c0)
   L-Histidine [extracellular space] + H+ [extracellular space] → L-Histidine [cytosol] + H+ [cytosol]

19. Agmatine transport via proton antiport (rxn12597_c0)
   2 H+ [cytosol] + Agmatine [extracellular space] → Agmatine [cytosol] + 2 H+ [extracellular space]

20. THRt2 (rxn05300_c0)
   H+ [extracellular space] + L-Threonine [extracellular space] → L-Threonine [cytosol] + H+ [cytosol]

21. PHEt6 (rxn05306_c0), EC 2.A.3.1.-
   H+ [extracellular space] + L-Phenylalanine [extracellular space] → H+ [cytosol] + L-Phenylalanine [cytosol]

22. L-alanylglycine transport via proton antiport (rxn12625_c0)
   H+ [cytosol] + L-alanylglycine [extracellular space] → H+ [extracellular space] + L-alanylglycine [cytosol]

23. oligopeptide-transporting ATPase (rxn05547_c0), EC 3.6.3.23
   ATP [cytosol] + H2O [cytosol] + Gly-Gln [extracellular space] → Phosphate [cytosol] + Gly-Gln [cytosol] + ADP [cytosol] + H+ [cytosol]

24. folate transport via proton simport (rxn05255_c0)
   Folate [extracellular space] + H+ [extracellular space] → H+ [cytosol] + Folate [cytosol]

25. glycerol-3-phosphate transport in via proton symport (rxn05578_c0)
   H+ [extracellular space] + Glycerol-3-phosphate [extracellular space] → H+ [cytosol] + Glycerol-3-phosphate [cytosol]

26. Branched chain amino acid:H+ symporter (Leucine) (rxn05243_c0)
   L-Leucine [extracellular space] + H+ [extracellular space] → L-Leucine [cytosol] + H+ [cytosol]

27. CMP transport in/out via proton symport (rxn05525_c0)
   CMP [extracellular space] + H+ [extracellular space] → CMP [cytosol] + H+ [cytosol]

28. L-asparagine transport in via proton symport (rxn05508_c0)
   L-Asparagine [extracellular space] + H+ [extracellular space] → H+ [cytosol] + L-Asparagine [cytosol]

29. Transport of arabinose (low affinity), extracellular (rxn05499_c0)
   D-Arabinose [extracellular space] → D-Arabinose [cytosol]